Oxidative Phosphorylation in Corynebacterium xerosis NBRC 16721
Subsystem of EMBL GEMs Corynebacterium xerosis NBRC 16721, a genome-scale metabolic model of Corynebacterium xerosis NBRC 16721. It holds 17 reactions and 27 genes.
The model file names no subsystems; reactions are grouped by the subsystem or pathway that their identifiers have in BiGG, VMH, KEGG or MetaCyc, so a group may be only a fragment of its pathway.

1. Calcium transport via ABC system (CA2abc), EC 3.6.3.8
   ATP [cytosol] + H2O [cytosol] + Calcium [extracellular space] -> ADP [cytosol] + Calcium [cytosol] + H+ [cytosol] + Phosphate [cytosol]
   Genes: CX1_RS03780 [WP_060925308_1]

2. Cytochrome oxidase bd (ubiquinol-8: 2 protons) (CYTBD)
   2 H+ [cytosol] + 0.5 O2 [cytosol] + Ubiquinol-8 [cytosol] -> H2O [cytosol] + Ubiquinone-8 [cytosol] + 2 H+ [extracellular space]
   Genes: CX1_RS05665 [WP_046650195_1] and cydC [WP_060925390_1] and CX1_RS05675 [WP_082719153_1] and WP_082719202.1

3. Glucose dehydrogenase (ubiquinone-8 as acceptor) (periplasm) (GLCDpp)
   Ubiquinone-8 [cytosol] + D-Glucose [periplasm] + H2O [periplasm] -> Ubiquinol-8 [cytosol] + D-Gluconate [periplasm] + H+ [periplasm]
   Genes: CX1_RS01370 [WP_046649729_1]

4. L-Lactate dehydrogenase (ubiquinone) (L_LACD2), EC 1.1.2.3
   L-Lactate + Ubiquinone-8 -> Pyruvate + Ubiquinol-8  (cytosol)
   Genes: CX1_RS05190 [WP_046651178_1] and CX1_RS05185 [WP_052753309_1] and CX1_RS05195 [WP_082719120_1]

5. Pyruvate oxidase (POX)
   H2O + Pyruvate + Ubiquinone-8 -> Acetate + CO2 + Ubiquinol-8  (cytosol)
   Genes: CX1_RS05990 [WP_060925404_1]

6. NADPH Quinone Reductase (Ubiquinone-8) (NADPHQR2)
   H+ + NADPH + Ubiquinone-8 -> NADP+ + Ubiquinol-8  (cytosol)
   Genes: CX1_RS10695 [WP_060925661_1]

7. NAD transhydrogenase (NADTRHD), EC 1.6.1.3
   NAD+ + NADPH -> NADH + NADP+  (cytosol)
   Genes: CX1_RS04585 [WP_046651275_1] and CX1_RS04580 [WP_082719101_1]

8. Nitrate reductase (Ubiquinol-8) (NO3R1)
   2 H+ [cytosol] + Nitrate [cytosol] + Ubiquinol-8 [cytosol] -> H2O [cytosol] + Nitrite [cytosol] + Ubiquinone-8 [cytosol] + 2 H+ [extracellular space]
   Genes: narI [WP_046651242_1] and WP_046651278.1 and narH [WP_060925322_1] and CX1_RS04345 [WP_060925323_1]

9. Nitrite Reductase (NADH) (NTRIR2x), EC 1.7.1.4
   5 H+ + 3 NADH + Nitrite -> 2 H2O + 3 NAD+ + Ammonium  (cytosol)

10. QRr
   H+ + NADPH + Ubiquinone -> NADP+ + Ubiquinol  (cytosol)
   Genes: CX1_RS07460 [WP_046649544_1]

11. NAD(P) transhydrogenase (THD2), EC 1.6.1.1
   NADH [cytosol] + NADP+ [cytosol] + 2 H+ [extracellular space] -> 2 H+ [cytosol] + NAD+ [cytosol] + NADPH [cytosol]
   Genes: CX1_RS04585 [WP_046651275_1] and CX1_RS04580 [WP_082719101_1]

12. NAD(P) transhydrogenase (periplasm) (THD2pp), EC 1.6.1.1
   NADH [cytosol] + NADP+ [cytosol] + 2 H+ [periplasm] -> 2 H+ [cytosol] + NAD+ [cytosol] + NADPH [cytosol]
   Genes: CX1_RS04585 [WP_046651275_1] and CX1_RS04580 [WP_082719101_1]

13. Thioredoxin reductase (NADPH) (TRDR), EC 1.8.1.9
   H+ + NADPH + Oxidized thioredoxin -> NADP+ + Reduced thioredoxin  (cytosol)
   Genes: trxA [WP_046649643_1] or trxB [WP_060925706_1]

14. CYO1a
   2 H+ [cytosol] + 2 Ferricytochrome c [cytosol] + Ubiquinol [cytosol] -> 2 H+ [extracellular space] + 2 Ferrocytochrome c C42H53FeN8O6S2 [cytosol] + Ubiquinone [cytosol]
   Genes: qcrA [WP_046649679_1] and qcrC [WP_046649680_1] and qcrB [WP_060925197_1]

15. CYO1b
   0.5 O2 + 2 Ferrocytochrome c C42H53FeN8O6S2 -> H2O + 2 Ferricytochrome c  (cytosol)
   Genes: ctaD [WP_046650338_1] and CX1_RS10700 [WP_046650955_1] and ctaC [WP_060925195_1] and WP_082719003.1

16. L-Lactate dehydrogenase (menaquinone) (L_LACD3), EC 1.1.2.3
   L-Lactate + Menaquinone 8 -> Menaquinol 8 + Pyruvate  (cytosol)
   Genes: CX1_RS05190 [WP_046651178_1] and CX1_RS05185 [WP_052753309_1] and CX1_RS05195 [WP_082719120_1]

17. Nitrate reductase (Menaquinol-8) (NO3R2)
   2 H+ [cytosol] + Menaquinol 8 [cytosol] + Nitrate [cytosol] -> H2O [cytosol] + Menaquinone 8 [cytosol] + Nitrite [cytosol] + 2 H+ [extracellular space]
   Genes: narI [WP_046651242_1] and WP_046651278.1 and narH [WP_060925322_1] and CX1_RS04345 [WP_060925323_1]

Genes: CX1_RS03780, qcrA, qcrC, qcrB, ctaD, CX1_RS10700, ctaC, WP_082719003.1, CX1_RS05665, cydC, CX1_RS05675, WP_082719202.1, CX1_RS01370, CX1_RS05190, CX1_RS05185, CX1_RS05195, CX1_RS10695, CX1_RS04585, CX1_RS04580, narI, WP_046651278.1, narH, CX1_RS04345, CX1_RS05990, CX1_RS07460, trxA, trxB